Type V secretion system in Candidatus Paracaedibacter acanthamoebae

Genome GCF_000742835.1 (Alphaproteobacteria); 1 of 4 orthologous groups present.

- TamB, Autotransporter translocation and assembly protein TamB (COG2911): ID47_RS02910 (WP_198022328.1, 237 aa), ID47_RS13635 (WP_038463651.1, 828 aa)
Not found in this genome: FhaC (COG2831), Hia (COG5295), EstA (COG5571)
